Lipoprotein biosynthesis (diacylglyceryl transfer) in Lysinibacter cavernae

Class: Protein modification. Proteins placed by automatic annotation (unreviewed entries).

Member: phosphatidylglycerol--prolipoprotein diacylglyceryl transferase (EC 2.5.1.145). Genes: lgt (FHX76_000724, A0A7X5QZK5)
  L-cysteinyl-[prolipoprotein] + a 1,2-diacyl-sn-glycero-3-phospho-(1'-sn-glycerol) = an S-1,2-diacyl-sn-glyceryl-L-cysteinyl-[prolipoprotein] + sn-glycerol 1-phosphate + H(+) [RHEA:56712]
